MapMan bin: Cell wall organisation > cutin and suberin > cuticular lipid formation > alkane-forming pathway > CER1-CER3 alkane-forming complex > electron supply module > NADH:cytochrome-b5 reductase (CBR)
Species: Physcomitrium patens
Database: MapMan bin assignment (MapMan store resource 542)
Identifier: 21.9.1.7.1.3.1
Parent bin: Cell wall organisation > cutin and suberin > cuticular lipid formation > alkane-forming pathway > CER1-CER3 alkane-forming complex > electron supply module

Genes assigned to this bin (2):
- pp3c1_15390v3.1
- pp3c2_21100v3.1
